MapMan bin: Carbohydrate metabolism > starch metabolism
Species: Arabidopsis thaliana
Database: MapMan bin assignment (Mercator4 X4, Ensembl Plants 39)
Identifier: 3.2
Parent bin: Carbohydrate metabolism
Child terms with annotated genes: Carbohydrate metabolism > starch metabolism > synthesis (15); Carbohydrate metabolism > starch metabolism > degradation (19)

Carbohydrate metabolism > starch metabolism > synthesis (15):
- SS2
- SBE2.1 (starch branching enzyme 2.1)
- PGM
- APL4 (Glucose-1-phosphate adenylyltransferase family protein)
- PGI1 (phosphoglucose isomerase 1)
- APL2 (ADPGLC-PPase large subunit)
- GBSS1 (UDP-Glycosyltransferase superfamily protein)
- SS3
- APL3 (Glucose-1-phosphate adenylyltransferase family protein)
- DBE1 (debranching enzyme 1)
- SS1 (Glycogen/starch synthases, ADP-glucose type)
- AT5G39790 (PROTEIN TARGETING TO STARCH (PTST))
- EMB2729 (Alpha amylase family protein)
- APS2
- ISA1 (isoamylase 1)

Carbohydrate metabolism > starch metabolism > degradation (19):
- BMY3 (beta-amylase 3)
- AT1G42430 (inactive purple acid phosphatase-like protein)
- SEX4 (dual specificity protein phosphatase (DsPTP1) family protein)
- PGLCT (plastidic GLC translocator)
- AMY1 (alpha-amylase-like protein)
- AT5G17523 (maltose excess-like protein)
- BAM5 (beta-amylase 5)
- ISA1 (isoamylase 1)
- PWD
- AMY2 (alpha-amylase-like 2)
- SEX1 (Pyruvate phosphate dikinase, PEP/pyruvate binding domain-containing protein)
- DPE2 (disproportionating enzyme 2)
- BMY2 (beta-amylase 2)
- RCP1 (root cap 1 (RCP1))
- PHS2 (alpha-glucan phosphorylase 2)
- BAM1
- BAM4 (beta-amylase 4)
- LDA (limit dextrinase)
- DBE1 (debranching enzyme 1)
